# Polyketide sugar unit biosynthesis - Ligilactobacillus animalis
KEGG pathway lani00523
Organism: Ligilactobacillus animalis (Prokaryotes > Bacteria > Bacilli > Ligilactobacillus)
Derived from the reference map by orthology, which does not show that the pathway is active here.
Only part of this genome's gene assignments is listed here.
Class: Metabolism > Metabolism of terpenoids and polyketides

[dTDP-L-Rha biosynthesis, Glc-1P => dTDP-L-Rha (module M00793, complete in this genome)]
1. D-Glucose 1-phosphate => dTDP-glucose. dTTP + D-Glucose 1-phosphate <=> Diphosphate + dTDP-glucose (R02328, EC 2.7.7.24). Catalysed by glucose-1-phosphate thymidylyltransferase: rfbA (FAX13_00810).
2. dTDP-glucose => dTDP-4-oxo-6-deoxy-D-glucose. dTDP-glucose <=> dTDP-4-oxo-6-deoxy-D-glucose + H2O (R06513, EC 4.2.1.46). Catalysed by dTDP-glucose 4,6-dehydratase: rfbB (FAX13_00820).
3. dTDP-4-oxo-6-deoxy-D-glucose <=> dTDP-4-dehydro-beta-L-rhamnose (R06514, EC 5.1.3.13). Catalysed by dTDP-4-dehydrorhamnose 3,5-epimerase: rfbC (FAX13_00815).
4. dTDP-4-dehydro-beta-L-rhamnose => dTDP-L-rhamnose. dTDP-L-rhamnose + NADP+ <=> dTDP-4-dehydro-beta-L-rhamnose + NADPH + H+ (R02777, EC 1.1.1.133). Catalysed by dTDP-4-dehydrorhamnose reductase: rfbD (FAX13_00825).

[Modules complete in this genome]
  dTDP-L-Rha biosynthesis, Glc-1P => dTDP-L-Rha (M00793)
